Alpha-ribazole biosynthesis in Desulfoluna butyratoxydans

Class: Nucleoside biosynthesis. Proteins placed by automatic annotation (unreviewed entries).

Sub-pathway: alpha-ribazole from 5,6-dimethylbenzimidazole
Step 1 of 2: nicotinate-nucleotide--dimethylbenzimidazole phosphoribosyltransferase (EC 2.4.2.21). Genes: cobT (MSL71_2320, A0A4U8YGM7)
  5,6-dimethylbenzimidazole + nicotinate beta-D-ribonucleotide = alpha-ribazole 5'-phosphate + nicotinate + H(+) [RHEA:11196]
